One subsystem of Hypericibacter-adhaerens (paromita98/RECONSTRUCTION-OF-GENOME-SCALE-METABOLIC-MODEL), a genome-scale metabolic model of Hypericibacter adhaerens: 6 reactions and 5 genes.

- ATP + CoA + 4-Coumarate => PPi + H+ + AMP + 4-Coumaroyl-CoA in the cytosol. 4-Coumarate:CoA ligase (AMP-forming) (EC 6.2.1.12), encoded by NZ_CP042582_1_5336365_5334329. KEGG R01616; MetaNetX MNXR94998.
- ATP + CoA + Caffeate => PPi + H+ + AMP + Caffeoyl-CoA in the cytosol. Caffeate:CoA ligase (AMP-forming) (EC 6.2.1.12), encoded by NZ_CP042582_1_5336365_5334329. KEGG R01943; MetaNetX MNXR96446.
- ATP + CoA + Ferulate => PPi + H+ + AMP + Feruloyl-CoA in the cytosol. Ferulate:CoA ligase (AMP-forming) (EC 6.2.1.34), encoded by NZ_CP042582_1_1697096_1695576 or NZ_CP042582_1_2028288_2026864 or NZ_CP042582_1_4995537_4996955 or NZ_CP042582_1_5336365_5334329 or NZ_CP042582_1_5761591_5760182. KEGG R02194; MetaNetX MNXR99582.
- ATP + CoA + Sinapate => PPi + H+ + AMP + Sinapoyl-CoA in the cytosol. Sinapate:CoA ligase (AMP-forming) (EC 6.2.1.12), encoded by NZ_CP042582_1_5336365_5334329. KEGG R02221; MetaNetX MNXR107386.
- ATP + CoA + (E)-Cinnamate => PPi + H+ + AMP + Cinnamoyl-CoA in the cytosol. trans-Cinnamate:CoA ligase (AMP-forming) (EC 6.2.1.12), encoded by NZ_CP042582_1_5336365_5334329. KEGG R02255; MetaNetX MNXR107411.
- ATP + CoA + 5-Hydroxyferulate => PPi + AMP + 5-Hydroxyferuloyl-CoA in the cytosol. 4-coumarate:CoA ligase (AMP-forming) (EC 6.2.1.12), encoded by NZ_CP042582_1_5336365_5334329. KEGG R06583; MetaNetX MNXR110369.

Subsystem: curcuminoid biosynthesis